Organism: Fragaria vesca
Source: MapMan bin assignment (PLAZA 5.0)

Genes assigned to this bin (3):
- FvH4_2g21110
- FvH4_4g03940
- FvH4_4g04140

MapMan bin: Protein biosynthesis > ribosome biogenesis > large ribosomal subunit (LSU) > LSU proteome > component RPL14
Identifier: 17.1.2.1.15
Parent bin: Protein biosynthesis > ribosome biogenesis > large ribosomal subunit (LSU) > LSU proteome
